Organism: Oryza alta
Source: MapMan bin assignment (PLAZA 5.0)

Subunit alpha (6):
GWHGAZTO026298, GWHGAZTO026303, GWHGAZTO050147, GWHGAZTO076237, GWHGAZTO076238, GWHGAZTO096592

Subunit beta2 (6):
GWHGAZTO017121, GWHGAZTO036889, GWHGAZTO039445, GWHGAZTO068845, GWHGAZTO085775, GWHGAZTO088204

Subunit epsilon (4):
GWHGAZTO031389, GWHGAZTO031777, GWHGAZTO045762, GWHGAZTO081079

Cargo adaptor F-subcomplex (22):
GWHGAZTO040073, GWHGAZTO054496, GWHGAZTO058188, GWHGAZTO018018, GWHGAZTO010673, GWHGAZTO035222, GWHGAZTO082927, GWHGAZTO033986, GWHGAZTO042454, GWHGAZTO069606, GWHGAZTO001295, GWHGAZTO033980, GWHGAZTO005814, GWHGAZTO084151, GWHGAZTO001296, GWHGAZTO022893, GWHGAZTO058143, GWHGAZTO005871, GWHGAZTO058187, GWHGAZTO062839, GWHGAZTO048236, GWHGAZTO090150

MapMan bin: Vesicle trafficking > Golgi-ER retrograde trafficking > Coat protein I (COPI) coatomer machinery > coat protein complex
Identifier: 22.2.1.1
Parent bin: Vesicle trafficking > Golgi-ER retrograde trafficking > Coat protein I (COPI) coatomer machinery
Child terms with annotated genes: Vesicle trafficking > Golgi-ER retrograde trafficking > Coat protein I (COPI) coatomer machinery > coat protein complex > subunit alpha (6); Vesicle trafficking > Golgi-ER retrograde trafficking > Coat protein I (COPI) coatomer machinery > coat protein complex > subunit beta2 (6); Vesicle trafficking > Golgi-ER retrograde trafficking > Coat protein I (COPI) coatomer machinery > coat protein complex > subunit epsilon (4); Vesicle trafficking > Golgi-ER retrograde trafficking > Coat protein I (COPI) coatomer machinery > coat protein complex > cargo adaptor F-subcomplex (22)
